# Redox homeostasis > ascorbate-based redox regulation > cytosolic ascorbate peroxidase (APX)

Organism: Solanum lycopersicum
Source: MapMan bin assignment (MapMan store resource 539)

Genes assigned to this bin (3):
- APX1 (cytosolic ascorbate peroxidase 1)
- APX2 (cytosolic ascorbate peroxidase 2)
- LOC101258987 (L-ascorbate peroxidase 2, cytosolic)

Identifier: 10.5.1
Parent bin: Redox homeostasis > ascorbate-based redox regulation
